One subsystem of AGORA2 Pediococcus acidilactici ERR2221382, a genome-scale metabolic model of Pediococcus acidilactici ERR2221382, version 2.01: 12 reactions.
Reactions are grouped by the subsystem they have in other AGORA2 strains.

1. Hydroxybenzoate octaprenyltransferase, EC 2.5.1.39
   4-hydroxybenzoate + all-trans-Octaprenyl diphosphate => 3-Octaprenyl-4-hydroxybenzoate + Diphosphate  (cytoplasm)

2. Octaprenyl-hydroxybenzoate decarboxylase, EC 4.1.1.-
   3-Octaprenyl-4-hydroxybenzoate + proton => 2-Octaprenylphenol + Carbon dioxide  (cytoplasm)

3. 2-Octaprenylphenol hydroxylase (anaerobic)
   2-Octaprenylphenol + 2 ATP + 3 Water + Nicotinamide adenine dinucleotide => 2-Octaprenyl-6-hydroxyphenol + 2 ADP + 3 proton + Nicotinamide adenine dinucleotide - reduced + 2 hydrogenphosphate  (cytoplasm)

4. 2-octaprenyl-6-hydroxyphenol methylase, EC 2.1.1.222, 2.1.1.64
   2-Octaprenyl-6-hydroxyphenol + S-Adenosyl-L-methionine => 2-Octaprenyl-6-methoxyphenol + S-Adenosyl-L-homocysteine + proton  (cytoplasm)

5. 2-octaprenyl-6-methoxyphenol hydroxylase (anaerobic), EC 1.14.13.-
   2-Octaprenyl-6-methoxyphenol + 2 ATP + 3 Water + Nicotinamide adenine dinucleotide => 2-Octaprenyl-6-methoxy-1,4-benzoquinol + 2 ADP + 3 proton + Nicotinamide adenine dinucleotide - reduced + 2 hydrogenphosphate  (cytoplasm)

6. 2-Octaprenyl-6-methoxy-benzoquinol methylase, EC 2.1.1.201
   2-Octaprenyl-6-methoxy-1,4-benzoquinol + S-Adenosyl-L-methionine => 2-Octaprenyl-3-methyl-6-methoxy- 1,4-benzoquinol + S-Adenosyl-L-homocysteine + proton  (cytoplasm)

7. 2-Octaprenyl-3-methyl-6-methoxy-1,4-benzoquinol hydroxylase (anaerobic), EC 1.14.13.-
   2-Octaprenyl-3-methyl-6-methoxy- 1,4-benzoquinol + 2 ATP + 3 Water + Nicotinamide adenine dinucleotide => 2-Octaprenyl-3-methyl-5-hydroxy-6-methoxy-1,4-benzoquinol + 2 ADP + 3 proton + Nicotinamide adenine dinucleotide - reduced + 2 hydrogenphosphate  (cytoplasm)

8. 3-Dimethylubiquinonol 3-methyltransferase, EC 2.1.1.64
   2-Octaprenyl-3-methyl-5-hydroxy-6-methoxy-1,4-benzoquinol + S-Adenosyl-L-methionine => S-Adenosyl-L-homocysteine + proton + Ubiquinol-8  (cytoplasm)

9. S-adenosylmethione:2-demthylmenaquinone methyltransferase (menaquinone 7), reversed, EC 2.1.1.163
   S-Adenosyl-L-homocysteine + proton + Menaquinone 7 => 2-Demethylmenaquinone 7 + S-Adenosyl-L-methionine  (cytoplasm)

10. 1,4-dihydroxy-2-naphthoate polyprenyltransferase, EC 2.5.1.74
   2-Demethylmenaquinone 7 + Carbon dioxide + Nicotinamide adenine dinucleotide - reduced + Diphosphate => 1,4-Dihydroxy-2-naphthoate + all-trans-Heptaprenyl diphosphate + Nicotinamide adenine dinucleotide  (cytoplasm)

11. 1,4-dihydroxy-2-naphthoate octaprenyltransferase, EC 2.5.1.74
   1,4-Dihydroxy-2-naphthoate + proton + all-trans-Octaprenyl diphosphate => 2-Demethylmenaquinol 8 + Carbon dioxide + Diphosphate  (cytoplasm)

12. S-adenosylmethione:2-demthylmenaquinole methyltransferase (menaquinone 8), EC 2.1.1.163
   2-Demethylmenaquinol 8 + S-Adenosyl-L-methionine => S-Adenosyl-L-homocysteine + proton + Menaquinol 8  (cytoplasm)

Subsystem: Ubiquinone and other terpenoid-quinone biosynthesis